Target: Tle6
Organism: Rattus norvegicus (translated from human by orthology)
Identifier: A0A8I5ZVQ7

Regulation collected from pathway and interaction resources:
1. Phf12 activates Tle6 [SIGNOR; PMID 11390640]